L-threonine biosynthesis in Siphonobacter curvatus

Class: Amino-acid biosynthesis. Proteins placed by automatic annotation (unreviewed entries).

Sub-pathway: L-threonine from L-aspartate
Step 1 of 5: aspartate kinase (EC 2.7.2.4). Genes: C5O19_25300 (A0A2S7IEN8)
  L-aspartate + ATP = 4-phospho-L-aspartate + ADP [RHEA:23776]
Step 1 of 5: aspartate kinase (EC 2.7.2.4); homoserine dehydrogenase (EC 1.1.1.3). Genes: C5O19_14740 (A0A2S7ISW5)
  L-aspartate + ATP = 4-phospho-L-aspartate + ADP [RHEA:23776]
  L-homoserine + NAD(+) = L-aspartate 4-semialdehyde + NADH + H(+) [RHEA:15757]
  L-homoserine + NADP(+) = L-aspartate 4-semialdehyde + NADPH + H(+) [RHEA:15761]
Step 2 of 5: aspartate-semialdehyde dehydrogenase (EC 1.2.1.11). Genes: asd (C5O19_23745, A0A2S7IFD7)
  L-aspartate 4-semialdehyde + phosphate + NADP(+) = 4-phospho-L-aspartate + NADPH + H(+) [RHEA:24284]
Step 4 of 5: homoserine kinase (EC 2.7.1.39). Genes: thrB (C5O19_14720, A0A2S7ISW9)
  L-homoserine + ATP = O-phospho-L-homoserine + ADP + H(+) [RHEA:13985]
Step 5 of 5: threonine synthase (EC 4.2.3.1). Genes: C5O19_25650 (A0A2S7IEB2)
  O-phospho-L-homoserine + H2O = L-threonine + phosphate [RHEA:10840]
